Selenocysteinyl-tRNA(Sec) biosynthesis in Macrococcus brunensis

Class: Aminoacyl-tRNA biosynthesis. Proteins placed by automatic annotation (unreviewed entries).

Sub-pathway: L-seryl-tRNA(Sec) from L-serine and tRNA(Sec)
Step 1 of 1: serine--tRNA ligase (EC 6.1.1.11). Genes: serS (ERX27_09070, A0A4R6BBP3)
  tRNA(Sec) + L-serine + ATP = L-seryl-tRNA(Sec) + AMP + diphosphate + H(+) [RHEA:42580]
  tRNA(Ser) + L-serine + ATP = L-seryl-tRNA(Ser) + AMP + diphosphate + H(+) [RHEA:12292]
